Organism: Mus musculus (translated from human by orthology)
Evidence: text mining, prediction, high-throughput screens or automatic expansion of pathway diagrams; not curated as such by hand

Text-mined or predicted regulation:
- Rela (Transcription factor p65) induces transcription of [this gene product] [ExTRI, GEREDB, TFactS, DoRothEA confidence D; PMID 10329626, 17098279]
- Gli2 (Transcription activator GLI2) represses transcription of [this gene product] [TFactS, DoRothEA confidence D; PMID 14691458]
- Rel induces transcription of [this gene product] [ExTRI, GEREDB, TFactS, DoRothEA confidence D; PMID 10329626]
- Smad3 (SMAD family member 3) induces transcription of [this gene product] [GEREDB; PMID 20833210]
- Transcription factors without a cited paper, each regulates transcription of [this gene product]: Bcl11a, Elf3, Etv4, Hnf1b, Irf1, Klf4, Klf6, Nanog, Rbpj, Tcf12 [ReMap, DoRothEA confidence D]; Cebpa, Ctcf, E2f4, Egr1, Esr1, Foxa1, Foxp1, Gata2, Hnf4a, Mitf, Prdm14, Spi1, Stat1, Tfap2c, Tp53 [PAZAR, DoRothEA confidence D]; Rad21 [ENCODE-proximal]; Sox13 [ARACNe-GTEx, ReMap, DoRothEA confidence C]

Target: Jag1
Identifier: Q9QXX0
Protein name: Protein jagged-1